Isopentenyl diphosphate biosynthesis via mevalonate pathway in Drosophila kikkawai

Class: Isoprenoid biosynthesis. Proteins placed by automatic annotation (unreviewed entries).

Sub-pathway: isopentenyl diphosphate from (R)-mevalonate
Step 1 of 3: mevalonate kinase (EC 2.7.1.36). Genes: Mvk (A0A6P4IHC7)
  (R)-mevalonate + ATP = (R)-5-phosphomevalonate + ADP + H(+) [RHEA:17065]

Not placed at a step:
Other members. Genes: Pmvk (A0A6P4IXU9)
